One subsystem of Path2Models BMID000000141823, a genome-scale metabolic model of Uncinocarpus reesii (strain UAMH 1704): 14 reactions and 12 genes.
The model assigns no subsystems; reactions are grouped by the KEGG pathway of their KEGG reaction, so a group may be only a fragment of its pathway. Arrows are two-way because the pipeline did not curate directions.

1. ATP:L-aspartate 4-phosphotransferase, EC 2.7.2.4
   ATP + L-aspartate(1-) ⇌ 4-phosphonato-L-aspartic acid(2-) + ADP  (intracellular)
   Genes: UREG_04035

2. L-Aspartate-4-semialdehyde:NADP+ oxidoreductase (phosphorylating), EC 1.2.1.11
   H(+) + 4-phosphonato-L-aspartic acid(2-) + NADPH ⇌ L-aspartate 4-semialdehyde + NADP(+) + phosphate  (intracellular)
   Genes: UREG_04276

3. L-Homoserine:NAD+ oxidoreductase, EC 1.1.1.3
   H(+) + NADH(2-) + L-aspartate 4-semialdehyde ⇌ L-homoserine zwitterion + NAD(+)  (intracellular)
   Genes: UREG_07422

4. L-homoserine:NADP+ oxidoreductase, EC 1.1.1.3
   H(+) + L-aspartate 4-semialdehyde + NADPH ⇌ L-homoserine zwitterion + NADP(+)  (intracellular)
   Genes: UREG_07422

5. N6-(L-1,3-Dicarboxypropyl)-L-lysine:NADP+ oxidoreductase, EC 1.5.1.10, 1.5.1.9
   H2O + L-saccharopine + NADP(+) ⇌ H(+) + allysine zwitterion + NADPH + L-glutamate  (intracellular)
   Genes: UREG_05275

6. L-2-Aminoadipate-6-semialdehyde:NAD(P)+ 6-oxidoreductase, EC 1.2.1.31
   H(+) + alpha-Aminoadipoyl-S-acyl enzyme + NADPH ⇌ allysine zwitterion + NADP(+) + Holo-Lys2  (intracellular)
   Genes: UREG_05106

7. L-2-Aminoadipate-6-semialdehyde:NAD(P)+ 6-oxidoreductase, EC 1.2.1.31
   L-Aminoadipate_adenylate + Holo-Lys2 ⇌ H(+) + AMP + alpha-Aminoadipoyl-S-acyl enzyme  (intracellular)
   Genes: UREG_05106

8. L-2-aminoadipate:2-oxoglutarate aminotransferase, EC 2.6.1.39
   2-oxoglutarate + L-2-aminoadipate ⇌ 2-oxoadipate(2-) + L-glutamate  (intracellular)
   Genes: UREG_01826

9. (1R,2S)-1-hydroxybutane-1,2,4-tricarboxylate:NAD+ oxidoreductase (decarboxylating), EC 1.1.1.286, 1.1.1.87
   NAD(+) + (1R,2S)-homoisocitrate ⇌ NADH(2-) + CO(2) + 2-oxoadipate(2-)  (intracellular)
   Genes: UREG_02316

10. N6-(L-1,3-Dicarboxypropyl)-L-lysine:NAD+ oxidoreductase (L-lysine-forming), EC 1.5.1.7
   H2O + L-saccharopine + NAD(+) ⇌ H(+) + NADH(2-) + 2-oxoglutarate + L-lysinium(1+)  (intracellular)
   Genes: UREG_00224

11. acetyl-CoA:2-oxoglutarate C-acetyltransferase (thioester-hydrolysing, carboxymethyl forming), EC 2.3.3.14, 4.1.3.21
   H2O + 2-oxoglutarate + acetyl-CoA(4-) ⇌ H(+) + (2R)-homocitrate + CoA  (intracellular)
   Genes: UREG_05150

12. 2-Hydroxybutane-1,2,4-tricarboxylate hydro-lyase, EC 4.2.1.114, 4.2.1.36, 4.2.1.79
   H2O + but-1-ene-1,2,4-tricarboxylate ⇌ (2R)-homocitrate  (intracellular)
   Genes: UREG_01948 or UREG_05439

13. L-2-aminoadipate-6-semialdehyde:NAD(P)+ 6-oxidoreductase, EC 1.2.1.31
   H(+) + L-2-aminoadipate + ATP ⇌ diphosphate(3-) + L-Aminoadipate_adenylate  (intracellular)
   Genes: UREG_05106

14. Homoisocitrate hydro-lyase, EC 4.2.1.114, 4.2.1.36
   H2O + but-1-ene-1,2,4-tricarboxylate ⇌ (1R,2S)-homoisocitrate  (intracellular)
   Genes: UREG_03117

Subsystem: Lysine biosynthesis